AGORA2 uncultured Anaerotruncus sp ERR1022410: Nucleotide salvage pathway
Organism: uncultured Anaerotruncus sp ERR1022410
4 reactions and 5 genes.

1. Adenine Phosphoribosyltransferase, EC 2.4.2.7, 2.4.2.8
   Adenine + 5-Phospho-alpha-D-ribose 1-diphosphate → AMP + Diphosphate  (cytosol)
   Genes: uncultured_Anaerotruncus_sp_ERR1022410.RAST.CDS.7066 or uncultured_Anaerotruncus_sp_ERR1022410.RAST.CDS.7340
   Rhea 16612; KEGG R00190; MetaNetX MNXR95482

2. Guanine Phosphoribosyltransferase, EC 2.4.2.22, 2.4.2.7, 2.4.2.8
   Guanine + 5-Phospho-alpha-D-ribose 1-diphosphate → GMP + Diphosphate  (cytosol)
   Genes: uncultured_Anaerotruncus_sp_ERR1022410.RAST.CDS.5277 or uncultured_Anaerotruncus_sp_ERR1022410.RAST.CDS.2007
   Rhea 25427; KEGG R01229; MetaNetX MNXR100409

3. Hypoxanthine Phosphoribosyltransferase (Hypoxanthine), EC 2.4.2.8
   Hypoxanthine + 5-Phospho-alpha-D-ribose 1-diphosphate → IMP + Diphosphate  (cytosol)
   Genes: uncultured_Anaerotruncus_sp_ERR1022410.RAST.CDS.2007 or uncultured_Anaerotruncus_sp_ERR1022410.RAST.CDS.5277
   Rhea 17976; KEGG R01132; MetaNetX MNXR100752

4. uracil phosphoribosyltransferase, EC 2.4.2.9
   5-Phospho-alpha-D-ribose 1-diphosphate + uracil → Diphosphate + UMP  (cytosol)
   Genes: uncultured_Anaerotruncus_sp_ERR1022410.RAST.CDS.8131
   KEGG R00966; MetaNetX MNXR105142

Genes: uncultured_Anaerotruncus_sp_ERR1022410.RAST.CDS.7066, uncultured_Anaerotruncus_sp_ERR1022410.RAST.CDS.7340, uncultured_Anaerotruncus_sp_ERR1022410.RAST.CDS.5277, uncultured_Anaerotruncus_sp_ERR1022410.RAST.CDS.2007, uncultured_Anaerotruncus_sp_ERR1022410.RAST.CDS.8131